Organism: Kluyvera georgiana ATCC 51603. Proteins placed by automatic annotation (unreviewed entries).

Sub-pathway: glutathione from L-cysteine and L-glutamate
Step 1 of 2: glutamate--cysteine ligase (EC 6.3.2.2). Genes: gshA (M989_01144, A0A1B7K5J9)
  L-cysteine + L-glutamate + ATP = gamma-L-glutamyl-L-cysteine + ADP + phosphate + H(+) [RHEA:13285]
Step 2 of 2: glutathione synthase (EC 6.3.2.3). Genes: gshB (M989_00894, A0A1B7K644)
  gamma-L-glutamyl-L-cysteine + glycine + ATP = glutathione + ADP + phosphate + H(+) [RHEA:13557]

Pathway: glutathione biosynthesis (sulfur metabolism) in Kluyvera georgiana ATCC 51603.
